DNA replication in Peptoniphilus harei ACS-146-V-Sch2b

Class: Genetic information processing. Proteins placed by automatic annotation (unreviewed entries).

Member: ribonucleoside-diphosphate reductase (EC 1.17.4.1). Genes: HMPREF9286_1642 (E4KWW1), HMPREF9286_1643 (E4KWW3)
  a 2'-deoxyribonucleoside 5'-diphosphate + [thioredoxin]-disulfide + H2O = a ribonucleoside 5'-diphosphate + [thioredoxin]-dithiol [RHEA:23252]
